L-methionine biosynthesis via de novo pathway in Zafaria cholistanensis

Class: Amino-acid biosynthesis. Proteins placed by automatic annotation (unreviewed entries).

Sub-pathway: L-homoserine from L-aspartate
Step 1 of 3: aspartate kinase (EC 2.7.2.4). Genes: NCCP1664_18500 (A0A5A7NQZ3), NCCP1664_25300 (A0A5A7NT53)
  L-aspartate + ATP = 4-phospho-L-aspartate + ADP [RHEA:23776]
Step 2 of 3: aspartate-semialdehyde dehydrogenase (EC 1.2.1.11). Genes: asd (NCCP1664_00460, A0A5A7NLU8)
  L-aspartate 4-semialdehyde + phosphate + NADP(+) = 4-phospho-L-aspartate + NADPH + H(+) [RHEA:24284]
Step 3 of 3: homoserine dehydrogenase (EC 1.1.1.3). Genes: thrA (NCCP1664_25630, A0A5A7NVF2)
  L-homoserine + NAD(+) = L-aspartate 4-semialdehyde + NADH + H(+) [RHEA:15757]
  L-homoserine + NADP(+) = L-aspartate 4-semialdehyde + NADPH + H(+) [RHEA:15761]

Sub-pathway: O-acetyl-L-homoserine from L-homoserine
Step 1 of 1: homoserine O-acetyltransferase (EC 2.3.1.31). Genes: metX (NCCP1664_11130, A0A5A7NPY3)
  L-homoserine + acetyl-CoA = O-acetyl-L-homoserine + CoA [RHEA:13701]
